AGORA2 Atopobium vaginae CMW7778A: genome-scale metabolic model of Atopobium vaginae CMW7778A (version 2.01)
AGORA2 reconstructs the metabolism of human-associated microbes: drafts from KBase/ModelSEED refined with the DEMETER pipeline (Heinken et al. 2023, PMID 36658342).

The model has 693 reactions, 687 metabolites and 393 genes. Metabolites by compartment: cytosol 593, extracellular space 94.

Subsystems (reactions, genes):
- Exchange/demand reaction: 102, 97
- Transport, extracellular: 96, 65
- Glycerophospholipid metabolism: 75, 7
- Fatty acid synthesis: 61, 1
- Cell wall biosynthesis: 38, 18
- Nucleotide interconversion: 36, 17
- Folate metabolism: 18, 9
- Peptide metabolism: 18, 2
- Glycolysis/gluconeogenesis: 17, 18
- Ubiquinone and other terpenoid-quinone biosynthesis: 14, 0
- Pyruvate metabolism: 13, 17
- Pentose phosphate pathway: 13, 17
- Terpenoid backbone biosynthesis: 12, 6
- Purine synthesis: 11, 12
- Phenylalanine metabolism: 11, 8
- Arginine and proline metabolism: 9, 9
- CoA synthesis: 9, 7
- Aminosugar metabolism: 9, 7
- Tryptophan metabolism: 8, 7
- Pyrimidine synthesis: 8, 11
- NAD metabolism: 8, 5
- Methionine and cysteine metabolism: 7, 6
- Vitamin B12 metabolism: 6, 0
- Starch and sucrose metabolism: 6, 5
- Alanine and aspartate metabolism: 5, 5
- Vitamin B6 metabolism: 5, 4
- Fructose and mannose metabolism: 5, 8
- Glutamate metabolism: 5, 6
- Valine, leucine, and isoleucine metabolism: 5, 1
- Purine catabolism: 4, 5
- Propanoate metabolism: 4, 6
- Nucleotide salvage pathway: 4, 5
- Pyrimidine catabolism: 4, 4
- Vitamin B2 metabolism: 4, 3
- Cholesterol metabolism: 4, 1
- Pentose and glucuronate interconversions: 3, 3
- Urea cycle: 3, 1
- Galactose metabolism: 3, 3
- Tyrosine metabolism: 3, 4
- Glyoxylate and dicarboxylate metabolism: 3, 3
- Glutathione metabolism: 2, 2
- Reactions with no subsystem: 2, 5
- Lysine metabolism: 2, 1
- Fatty acid oxidation: 2, 0
- Nucleotide sugar metabolism: 2, 2
- Glycine, serine, alanine, and threonine metabolism: 2, 0
- Thiamine metabolism: 2, 3
- Ascorbate and aldarate metabolism: 1, 1
- Heme synthesis: 1, 1
- tRNA Charging: 1, 1
- Tetrahydrobiopterin metabolism: 1, 1
- Miscellaneous: 1, 0
- Oxidative phosphorylation: 1, 1
- Lipopolysaccharide biosynthesis: 1, 1
- ROS detoxification: 1, 1
- Sulfur metabolism: 1, 1
- Unassigned: 1, 1